MapMan bin: Carbohydrate metabolism > sorbitol metabolism > aldose 6-phosphate reductase
Species: Ananas comosus
Database: MapMan bin assignment (PLAZA 5.0)
Identifier: 3.5.1
Parent bin: Carbohydrate metabolism > sorbitol metabolism

Genes assigned to this bin (1):
- LOC109728763 (NADP-dependent D-sorbitol-6-phosphate dehydrogenase-like)
